Transport, Outer Membrane Porin in Pontibaca methylaminivorans DSM 21219
Subsystem of EMBL GEMs Pontibaca methylaminivorans DSM 21219, a genome-scale metabolic model of Pontibaca methylaminivorans DSM 21219. It holds 57 reactions and 3 genes.
The model file names no subsystems; reactions are grouped by the subsystem or pathway that their identifiers have in BiGG, VMH, KEGG or MetaCyc, so a group may be only a fragment of its pathway.

reaction | equation | compartment | EC | gene rule | PMID
23CAMPtex: 23cAMP transport via diffusion (extracellular to periplasm) | 2',3'-Cyclic AMP [extracellular space] <=> 2',3'-Cyclic AMP [periplasm] | several | - | - | -
23CCMPtex: 23cCMP transport via diffusion (extracellular to periplasm) | 2',3'-Cyclic CMP [extracellular space] <=> 2',3'-Cyclic CMP [periplasm] | several | - | - | -
23CGMPtex: 23cGMP transport via diffusion (extracellular to periplasm) | 2',3'-Cyclic GMP [extracellular space] <=> 2',3'-Cyclic GMP [periplasm] | several | - | - | -
23CUMPtex: 23cUMP transport via diffusion (extracellular to periplasm) | 2',3'-Cyclic UMP [extracellular space] <=> 2',3'-Cyclic UMP [periplasm] | several | - | - | -
ACtex: Acetate transport via diffusion (extracellular to periplasm) | Acetate [extracellular space] <=> Acetate [periplasm] | several | - | WP_076648629.1 or WP_076650150.1 | -
AGMtex: Agmatine transport via diffusion (extracellular to periplasm) | Agmatine [extracellular space] <=> Agmatine [periplasm] | several | - | - | -
ASO3tex: Arsenite transport via diffusion (extracellular to periplasm) | Arsenite [extracellular space] <=> Arsenite [periplasm] | several | - | - | -
BUTtex: Butyrate transport via diffusion (extracellular to periplasm) | Butyrate (n-C4:0) [extracellular space] <=> Butyrate (n-C4:0) [periplasm] | several | - | WP_076648629.1 or WP_076650150.1 | -
CA2tex: Calcium (Ca+2) transport via diffusion (extracellular to periplasm) | Calcium [extracellular space] <=> Calcium [periplasm] | several | 3.6.3.8 | WP_076648629.1 or WP_076650150.1 | -
CD2tex: Cadmium (Cd+2) transport via diffusion (extracellular to periplasm) | Cadmium [extracellular space] <=> Cadmium [periplasm] | several | - | WP_076648629.1 or WP_076650150.1 | -
CHLtex: Choline transport via diffusion (extracellular to periplasm) | Choline [extracellular space] <=> Choline [periplasm] | several | - | - | -
CLtex: Chloride (Cl-1) transport via diffusion (extracellular to periplasm) | Chloride [extracellular space] <=> Chloride [periplasm] | several | - | WP_076648629.1 or WP_076650150.1 | -
CO2tex: CO2 transport via diffusion (extracellular to periplasm) | CO2 [extracellular space] <=> CO2 [periplasm] | several | - | WP_076648629.1 or WP_076650150.1 | -
COBALT2tex: Cobalt (Co+2) transport via diffusion (extracellular to periplasm) | Co2+ [extracellular space] <=> Co2+ [periplasm] | several | - | WP_076648629.1 or WP_076650150.1 | -
CU2tex: Copper (Cu+2) transport via diffusion (extracellular to periplasm) | Cu2+ [extracellular space] <=> Cu2+ [periplasm] | several | - | WP_076648629.1 or WP_076650150.1 | -
CYTDtex: Cytidine transport via diffusion (extracellular to periplasm) | Cytidine [extracellular space] <=> Cytidine [periplasm] | several | - | - | -
D_LACtex: D-lactate transport via diffusion (extracellular to periplasm) | D-Lactate [extracellular space] <=> D-Lactate [periplasm] | several | - | - | -
ETOHtex: Ethanol transport via diffusion (extracellular to periplasm) | Ethanol [extracellular space] <=> Ethanol [periplasm] | several | - | WP_076648629.1 or WP_076650150.1 | -
FALDtex: Formaldehyde transport via diffusion (extracellular to periplasm) | Formaldehyde [extracellular space] <=> Formaldehyde [periplasm] | several | - | - | -
FE2tex: Iron (II) transport via diffusion (extracellular to periplasm) | Fe2+ [extracellular space] <=> Fe2+ [periplasm] | several | - | WP_076648629.1 or WP_076650150.1 | -
FE3tex: Iron (III) transport via diffusion (extracellular to periplasm) | Fe3+ [extracellular space] <=> Fe3+ [periplasm] | several | - | WP_076648629.1 or WP_076650150.1 | -
FORtex: Formate transport via diffusion (extracellular to periplasm) | Formate [extracellular space] <=> Formate [periplasm] | several | - | WP_076648629.1 or WP_076650150.1 | -
GLCNtex: D-gluconate transport via diffusion (extracellular to periplasm) | D-Gluconate [extracellular space] <=> D-Gluconate [periplasm] | several | - | - | -
GLCtex: Glucose transport via diffusion (extracellular to periplasm) | D-Glucose [extracellular space] <=> D-Glucose [periplasm] | several | - | - | -
GLCURtex: D-glucuronat transport via diffusion (extracellular to periplasm) | D-Glucuronate [extracellular space] <=> D-Glucuronate [periplasm] | several | - | WP_076648629.1 or WP_076650150.1 | -
GLYBtex: Glycine betaine transport via diffusion (extracellular to periplasm) | Glycine betaine [extracellular space] <=> Glycine betaine [periplasm] | several | - | - | -
GLYCAtex: D-glycerate transport via diffusion (extracellular to periplasm) | (R)-Glycerate [extracellular space] <=> (R)-Glycerate [periplasm] | several | - | - | -
GLYCLTtex: Glycolate transport via diffusion (extracellular to periplasm) | Glycolate [extracellular space] <=> Glycolate [periplasm] | several | - | - | -
GLYCtex: Glycerol transport via diffusion (extracellular to periplasm) | Glycerol [extracellular space] <=> Glycerol [periplasm] | several | - | WP_076648629.1 or WP_076650150.1 | -
GSNtex: Guanosine transport via diffusion (extracellular to periplasm) | Guanosine [extracellular space] <=> Guanosine [periplasm] | several | - | - | -
GTHRDtex: Glutathione transport via diffusion (extracellular to periplasm) | Reduced glutathione [extracellular space] <=> Reduced glutathione [periplasm] | several | - | - | -
H2Otex: H2O transport via diffusion (extracellular to periplasm) | H2O [extracellular space] <=> H2O [periplasm] | several | - | WP_076646365.1 or WP_076648629.1 or WP_076650150.1 (can also be spontaneous) | -
H2tex: Hydrogen transport via diffusion (extracellular to periplasm) | H2 [extracellular space] <=> H2 [periplasm] | several | - | WP_076648629.1 or WP_076650150.1 | -
HG2tex: Mercury (Hg+2) transport via diffusion (extracellular to periplasm) | Hg2+ [extracellular space] <=> Hg2+ [periplasm] | several | - | - | -
Htex: Proton transport via diffusion (extracellular to periplasm) | H+ [extracellular space] <=> H+ [periplasm] | several | - | WP_076648629.1 or WP_076650150.1 | -
HYXNtex: Hypoxanthine transport via diffusion (extracellular to periplasm) | Hypoxanthine [extracellular space] <=> Hypoxanthine [periplasm] | several | - | WP_076648629.1 or WP_076650150.1 | -
ILEtex: L-isoleucine transport via diffusion (extracellular to periplasm) | L-Isoleucine [extracellular space] <=> L-Isoleucine [periplasm] | several | - | WP_076648629.1 or WP_076650150.1 | -
Ktex: Potassium transport via diffusion (extracellular to periplasm) | Potassium [extracellular space] <=> Potassium [periplasm] | several | - | WP_076648629.1 or WP_076650150.1 | -
LEUtex: L-leucine transport via diffusion (extracellular to periplasm) | L-Leucine [extracellular space] <=> L-Leucine [periplasm] | several | - | WP_076648629.1 or WP_076650150.1 | -
L_LACtex: L-lactate transport via diffusion (extracellular to periplasm) | L-Lactate [extracellular space] <=> L-Lactate [periplasm] | several | - | - | -
MEOHtex: Methanol transport via diffusion (extracellular to periplasm) | Methanol [extracellular space] <=> Methanol [periplasm] | several | - | WP_076648629.1 or WP_076650150.1 | -
MG2tex: Magnesium (Mg+2) transport via diffusion (extracellular to periplasm) | Magnesium [extracellular space] <=> Magnesium [periplasm] | several | - | WP_076648629.1 or WP_076650150.1 | -
MNtex: Manganese (Mn+2) transport via diffusion (extracellular to periplasm) | Mn2+ [extracellular space] <=> Mn2+ [periplasm] | several | - | WP_076648629.1 or WP_076650150.1 | -
MOBDtex: Molybdate transport via diffusion (extracellular to periplasm) | Molybdate [extracellular space] <=> Molybdate [periplasm] | several | - | WP_076648629.1 or WP_076650150.1 | -
NAtex: Sodium transport via diffusion (extracellular to periplasm) | Sodium [extracellular space] <=> Sodium [periplasm] | several | - | WP_076648629.1 or WP_076650150.1 | -
NH4tex: Ammonia transport via diffusion (extracellular to periplasm) | Ammonium [extracellular space] <=> Ammonium [periplasm] | several | - | WP_076648629.1 or WP_076650150.1 (can also be spontaneous) | -
NI2tex: Nickel transport via diffusion (extracellular to periplasm) | Nickel [extracellular space] <=> Nickel [periplasm] | several | - | WP_076648629.1 or WP_076650150.1 | -
NO2tex: Nitrite transport via diffusion (extracellular to periplasm) | Nitrite [extracellular space] <=> Nitrite [periplasm] | several | - | WP_076648629.1 or WP_076650150.1 | -
NO3tex: Nitrate transport via diffusion (extracellular to periplasm) | Nitrate [extracellular space] <=> Nitrate [periplasm] | several | - | WP_076648629.1 or WP_076650150.1 | -
PItex: Phosphate transport via diffusion (extracellular to periplasm) | Phosphate [extracellular space] <=> Phosphate [periplasm] | several | - | WP_076648629.1 or WP_076650150.1 | -
PPAtex: Propionate transport via diffusion | Propionate (n-C3:0) [extracellular space] <=> Propionate (n-C3:0) [periplasm] | several | - | WP_076648629.1 or WP_076650150.1 | -
PROGLYtex: L-Prolinylglycine transport via diffusion (extracellular to periplasm) | L-Prolinylglycine [extracellular space] <=> L-Prolinylglycine [periplasm] | several | - | - | -
PYRtex: Pyruvate transport via diffusion (extracellular to periplasm) | Pyruvate [extracellular space] <=> Pyruvate [periplasm] | several | - | WP_076648629.1 or WP_076650150.1 | -
SO4tex: Sulfate transport via diffusion (extracellular to periplasm) | Sulfate [extracellular space] <=> Sulfate [periplasm] | several | - | WP_076648629.1 or WP_076650150.1 | -
TAURtex: Taurine transport via diffusion (extracellular to periplasm) | Taurine [extracellular space] <=> Taurine [periplasm] | several | - | WP_076648629.1 or WP_076650150.1 | -
VALtex: L-valine transport via diffusion (extracellular to periplasm) | L-Valine [extracellular space] <=> L-Valine [periplasm] | several | - | WP_076648629.1 or WP_076650150.1 | -
Zn2tex: Zinc (Zn+2) transport via diffusion (extracellular to periplasm) | Zinc [extracellular space] <=> Zinc [periplasm] | several | - | WP_076648629.1 or WP_076650150.1 | -

Genes: WP_076648629.1, WP_076650150.1, WP_076646365.1